Pathway: Starch and sucrose metabolism - Ostreococcus tauri
KEGG pathway ota00500
Organism: Ostreococcus tauri (Eukaryotes > Plants > Green algae > Mamiellophyceae)
Genes are placed on KEGG's reference pathway by orthology. The organism may not use every step.
Class: Metabolism > Carbohydrate metabolism

## Glycogen biosynthesis, glucose-1P => glycogen/starch (module M00854, complete in this genome)
(1) D-Glucose 1-phosphate => UDP-glucose. Reaction R00289. No gene is listed for this step.
(2) UDP-glucose => Amylose. UDP-glucose + Amylose <=> UDP + Amylose (R00292, EC 2.4.1.242). Catalysed by granule-bound starch synthase: OT_ostta06g02940.
(3) From the substrate of step 1: D-Glucose 1-phosphate => ADP-glucose. ATP + D-Glucose 1-phosphate <=> Diphosphate + ADP-glucose (R00948, EC 2.7.7.27). Catalysed by glucose-1-phosphate adenylyltransferase: OT_ostta20g00490, OT_ostta07g03070, OT_ostta07g03440.
(4) ADP-glucose => Amylose. ADP-glucose + Amylose <=> ADP + Amylose (R02421, EC 2.4.1.21, 2.4.1.242). Catalysed by starch synthase: OT_ostta06g03160, OT_ostta13g01180, OT_ostta13g01200, OT_ostta16g02480, OT_ostta16g01560; granule-bound starch synthase: OT_ostta06g02940.
(5) Amylose <=> Starch (R02110, EC 2.4.1.18). Catalysed by 1,4-alpha-glucan branching enzyme: OT_ostta03g00870, OT_ostta04g03940.

## Glycogen degradation, glycogen => glucose-6P (module M00855, partly present)
(1) Starch => D-Glucose 1-phosphate. Starch + Orthophosphate <=> Amylose + D-Glucose 1-phosphate (R02111, EC 2.4.1.1). Catalysed by glycogen phosphorylase: OT_ostta04g01980, OT_ostta11g00960, OT_ostta11g00260; 4-alpha-glucanotransferase: OT_ostta02g03360, OT_ostta11g02110.
(2) D-Glucose 1-phosphate <=> D-Glucose 6-phosphate (R08639, EC 5.4.2.2). Catalysed by phosphoglucomutase: OT_ostta15g02520.

## Further reactions
* Starch => Maltodextrin. Starch + n H2O <=> (n+1) Maltodextrin (R11261, EC 3.2.1.68). Catalysed by isoamylase: OT_ostta14g02180, OT_ostta12g00320, OT_ostta02g05060.
* D-Glucose => D-Glucose 6-phosphate. ATP + D-Glucose <=> ADP + D-Glucose 6-phosphate (R00299, EC 2.7.1.2). Catalysed by glucokinase: OT_ostta02g00840.
* alpha,alpha-Trehalose => D-Glucose. alpha,alpha-Trehalose + H2O <=> 2 D-Glucose (R00010, EC 3.2.1.28). Catalysed by alpha,alpha-trehalase: OT_ostta05g04330.
* D-Glucose 6-phosphate <=> D-Fructose 6-phosphate (R00771, EC 5.3.1.9). Catalysed by glucose-6-phosphate isomerase: OT_ostta11g02780.
* UDP-glucose + D-Glucose 6-phosphate => alpha,alpha'-Trehalose 6-phosphate. UDP-glucose + alpha-D-Glucose 6-phosphate <=> UDP + alpha,alpha'-Trehalose 6-phosphate (R02737, EC 2.4.1.15). Catalysed by trehalose 6-phosphate synthase/phosphatase: OT_ostta01g02440, OT_ostta12g02400.
* alpha,alpha'-Trehalose 6-phosphate => alpha,alpha-Trehalose. alpha,alpha'-Trehalose 6-phosphate + H2O <=> alpha,alpha-Trehalose + Orthophosphate (R02778, EC 3.1.3.12). Catalysed by trehalose 6-phosphate phosphatase: OT_ostta14g00250; trehalose 6-phosphate synthase/phosphatase: OT_ostta01g02440, OT_ostta12g02400.
* Starch <=> Dextrin + Maltose (R02112, EC 3.2.1.1, 3.2.1.2). Catalysed by alpha-amylase: OT_ostta16g00440, OT_ostta07g01950, OT_ostta10g00260; beta-amylase: OT_ostta03g03180, OT_ostta02g04570.
* Maltose => D-Glucose + Amylose. Amylose + n D-Glucose <=> n Maltose (R05196, EC 2.4.1.25). Catalysed by 4-alpha-glucanotransferase: OT_ostta02g03360, OT_ostta11g02110.
* Maltodextrin => Maltose. Maltodextrin + H2O <=> Maltose (R11262, EC 3.2.1.1, 3.2.1.2). Catalysed by alpha-amylase: OT_ostta16g00440, OT_ostta07g01950, OT_ostta10g00260; beta-amylase: OT_ostta03g03180, OT_ostta02g04570.
* D-Fructose => D-Fructose 6-phosphate. ATP + D-Fructose <=> ADP + D-Fructose 6-phosphate (R00760, EC 2.7.1.4). Catalysed by fructokinase: OT_ostta07g04170.

## Modules complete in this genome
* Glycogen biosynthesis, glucose-1P => glycogen/starch (M00854)
